# Steroid degradation - Bacillus pacificus
KEGG pathway bpac00984
Organism: Bacillus pacificus (Prokaryotes > Bacteria > Bacilli > Bacillus)
The steps and any description are KEGG's general ones. This genome's genes are matched to them by orthology.
Only part of this genome's gene assignments is listed here.
Class: Metabolism > Xenobiotics biodegradation and metabolism

## Reactions
- 3-[(3aS,4S,5R,7aS)-5-Hydroxy-7a-methyl-1-oxooctahydro-1H-inden-4-yl]-3-oxopropanoyl-CoA => Acetyl-CoA + (3aS,4S,5R,7aS)-5-Hydroxy-7a-methyl-1-oxooctahydro-1H-indene-4-carboxyl-CoA. 3-[(3aS,4S,5R,7aS)-5-Hydroxy-7a-methyl-1-oxooctahydro-1H-inden-4-yl]-3-oxopropanoyl-CoA + CoA <=> (3aS,4S,5R,7aS)-5-Hydroxy-7a-methyl-1-oxooctahydro-1H-indene-4-carboxyl-CoA + Acetyl-CoA (R13479, EC 2.3.1.16). Catalysed by acetyl-CoA acyltransferase: LMD38_01790.
- 9-Carboxy-6-methyl-3,7-dioxononanoyl-CoA => Acetyl-CoA + 7-Carboxy-4-methyl-5-oxoheptanoyl-CoA. 9-Carboxy-6-methyl-3,7-dioxononanoyl-CoA + CoA <=> 7-Carboxy-4-methyl-5-oxoheptanoyl-CoA + Acetyl-CoA (R13483, EC 2.3.1.16). Catalysed by acetyl-CoA acyltransferase: LMD38_01790.
- 3,24-Dioxocholest-4-en-26-oyl-CoA => Propanoyl-CoA + 3-Oxochol-4-en-24-oyl-CoA. 3,24-Dioxocholest-4-en-26-oyl-CoA + CoA <=> 3-Oxochol-4-en-24-oyl-CoA + Propanoyl-CoA (R13467, EC 2.3.1.16). Catalysed by acetyl-CoA acyltransferase: LMD38_01790.
- 3,22-Dioxochol-4-en-24-oyl-CoA => Acetyl-CoA + 3-Oxopregnene-20-carboxyl-CoA. 3,22-Dioxochol-4-en-24-oyl-CoA + CoA <=> 3-Oxopregnene-20-carboxyl-CoA + Acetyl-CoA (R13471, EC 2.3.1.16). Catalysed by acetyl-CoA acyltransferase: LMD38_01790.
